Coenzyme A biosynthesis in Spiroplasma chinense

Class: Cofactor biosynthesis. Proteins placed by automatic annotation (unreviewed entries).

Sub-pathway: CoA from (R)-pantothenate
Step 1 of 5: pantothenate kinase (EC 2.7.1.33). Genes: coaX (SCHIN_v1c10580, A0A5B9Y5D0)
  (R)-pantothenate + ATP = (R)-4'-phosphopantothenate + ADP + H(+) [RHEA:16373]
Step 3 of 5: phosphopantothenoylcysteine decarboxylase (EC 4.1.1.36); phosphopantothenate--cysteine ligase (CTP) (EC 6.3.2.5). Genes: coaBC (SCHIN_v1c06300, A0A5B9Y6D9)
  N-[(R)-4-phosphopantothenoyl]-L-cysteine + H(+) = (R)-4'-phosphopantetheine + CO2 [RHEA:16793]
  (R)-4'-phosphopantothenate + L-cysteine + CTP = N-[(R)-4-phosphopantothenoyl]-L-cysteine + CMP + diphosphate + H(+) [RHEA:19397]
Step 4 of 5: pantetheine-phosphate adenylyltransferase (EC 2.7.7.3). Genes: coaD (SCHIN_v1c10570, A0A5B9Y5M4)
  (R)-4'-phosphopantetheine + ATP + H(+) = 3'-dephospho-CoA + diphosphate [RHEA:19801]
Step 5 of 5: dephospho-CoA kinase (EC 2.7.1.24). Genes: coaE (SCHIN_v1c06880, A0A5B9Y4Z1)
  3'-dephospho-CoA + ATP = ADP + CoA + H(+) [RHEA:18245]
